Pentose and glucuronate interconversions in Companilactobacillus futsaii
Subsystem of Lactobacillus futsaii JCM 17355 (Tjmoutinho/Lactobacillus), a genome-scale metabolic model of Companilactobacillus futsaii. It holds 6 reactions and 10 genes.
The model file names no subsystems; reactions are grouped by the subsystem or pathway that their identifiers have in BiGG, VMH, KEGG or MetaCyc, so a group may be only a fragment of its pathway.

1. D-xylose aldose-ketose-isomerase (rxn01044_c), EC 5.3.1.5
   Xylose <=> D-Lyxulose  (cytosol)
   Genes: 1423818_._3_._peg_._2477

2. UTP:alpha-D-glucose-1-phosphate uridylyltransferase (rxn00213_c), EC 2.7.7.9
   UTP + Glucose-1-phosphate <=> PPi + UDP-glucose  (cytosol)
   Genes: 1423818_._3_._peg_._2113

3. L-ribulose-5-phosphate 3-epimerase (rxn02321_c), EC 5.-.-.-, 5.1.3.1, 5.1.3.22
   L-ribulose-5-phosphate <=> L-Xylulose 5-phosphate  (cytosol)
   Genes: 1423818_._3_._peg_._1895 or 1423818_._3_._peg_._1942

4. L-Arabitol:NADP+ 1-oxidoreductase (rxn01291_c), EC 1.1.1.21
   NADP + L-Lyxitol <=> NADPH + H+ + L-Arabinose  (cytosol)
   Genes: 1423818_._3_._peg_._1915 or 1423818_._3_._peg_._2277 or 1423818_._3_._peg_._2527 or 1423818_._3_._peg_._921

5. L-Arabinose aldose-ketose-isomerase (rxn01292_c), EC 5.3.1.4
   L-Arabinose <=> L-Ribulose  (cytosol)
   Genes: 1423818_._3_._peg_._804

6. L-xylulose 1-phosphate glycolaldehyde-lyase (glycerone-phosphate-forming) (rxn01308_c), EC 4.1.2.19
   L-Xylulose 1-phosphate <=> Glycerone-phosphate + Glycolaldehyde  (cytosol)
   Genes: 1423818_._3_._peg_._1498